Organism: Mucilaginibacter ginsenosidivorax. Proteins placed by automatic annotation (unreviewed entries).

Sub-pathway: sn-glycerol 3-phosphate from glycerol
Step 1 of 1: glycerol kinase (EC 2.7.1.30). Genes: glpK (FSB76_07730, A0A5B8VZ96)
  glycerol + ATP = sn-glycerol 3-phosphate + ADP + H(+) [RHEA:21644]

Pathway: glycerol degradation via glycerol kinase pathway (polyol metabolism) in Mucilaginibacter ginsenosidivorax.
